Organism: Cucumis melo
Source: MuskmelonCyc enzyme list, placed on PMN pathways by enzyme name (computationally predicted pathway/genome database)

Reactions in order:
1. gibberellin A12 + a reduced [NADPH-hemoprotein reductase] + dioxygen => gibberellin A53 + an oxidized [NADPH-hemoprotein reductase] + H2O (EC 1.14.14)
   no enzyme is linked to this step in the database
2. gibberellin A53 + 2-oxoglutarate + dioxygen => gibberellin44 (open lactone form) + CO2 + succinate (EC 1.14.11)
   enzyme: (gibberellin-53), 2-oxoglutarate:oxygen oxidoreductase, encoded by MELO3C033125.2, MELO3C005397.2, MELO3C030020.2, MELO3C021211.2, MELO3C022518.2, MELO3C006857.2
3. gibberellin44 (open lactone form) + 2-oxoglutarate + dioxygen => H2O + gibberellin A19 + succinate + CO2 (EC 1.14.11.12)
   enzyme: (gibberellin-44), 2-oxoglutarate:oxygen oxidoreductase, encoded by MELO3C033125.2, MELO3C005397.2, MELO3C030020.2, MELO3C021211.2, MELO3C022518.2, MELO3C006857.2
4. gibberellin A19 + 2-oxoglutarate + dioxygen => H+ + gibberellin A20 + 2 CO2 + succinate (EC 1.14.11)
   enzyme: (gibberellin-19), 2-oxoglutarate:oxygen oxidoreductase, encoded by MELO3C033125.2, MELO3C005397.2, MELO3C030020.2, MELO3C021211.2, MELO3C022518.2
5. gibberellin A20 + 2-oxoglutarate + dioxygen => gibberellin A1 + succinate + CO2 (EC 1.14.11.15)
   no enzyme is linked to this step in the database
6. gibberellin A19 + 2-oxoglutarate + dioxygen => H+ + gibberellin A17 + succinate + CO2 (EC 1.14.11)
   no enzyme is linked to this step in the database
   follows step 3
7. H+ + gibberellin44 (open lactone form) + 2-oxoglutarate + dioxygen => gibberellin A38 + succinate + CO2 + H2O (EC 1.14.11)
   no enzyme is linked to this step in the database
   follows step 2

Genes (6): MELO3C033125.2, MELO3C005397.2, MELO3C030020.2, MELO3C021211.2, MELO3C022518.2, MELO3C006857.2

The pathway described above is: gibberellin biosynthesis III (early C-13 hydroxylation)

Identifier: PWY-5035
Pathway class: Gibberellin biosynthesis
Linked pathways: gibberellin A12 -> GA12 biosynthesis
Evidence in the reference record: experimental

Summary (from the reference record of this pathway):
General Information: At the time of this review, 136 fully characterized gibberellins (starting with GA1 [PMID 5638147]) have been identified in more than a hundred vascular plant species, seven bacteria and seven fungi [PMID 11986764]. Of these gibberellins only a few have biological activity. Many of the GAs identified early in the history of the discovery of these hormones are the ones which possess the highest biological activity. These include GA1, GA3, GA4, GA5, GA6 and GA7. GA1 is the most active GA for stem elongation in Zea mays and Pisum sativum, while GA4 is the most active GA in Cucurbitaceae and in Arabidopsis thaliana. GA3 (gibberellic acid), on the other hand, has been identified in more than 40 plants and is the major GA in the fungus Gibberella fujikuroi. GA3 is used commercially to promote seed germination, stem elongation and fruit growth. In Lolium, GA5 and GA6 have been shown to enhance flowering, whilst GA1 and GA4 enhanced stem elongation [PMID 12475622]. Gibberellins are diterpenes which, in higher plants, are synthesized in the plastids from glyceraldehyde-3-phosphate and pyruvate via the isopentenyl diphosphate (IPP). They all have either 19 or 20 carbon units grouped into either four or five ring systems (see C20 skeleton and C19 skeleton, respectively). The fifth ring is a lactone ring. GAs containing a tetracyclic ent-gibberellane structure (C20 skeleton) are called C20-GAs, whereas GAs containing a pentacyclic 20-nor-ent-gibberellane structure (C19 skeleton) are called C19-GAs. C20-GAs do not usually have biological activity but can be metabolized to active C19-GAs (note that not all C19-GAs are bioactive). Gibberellins are believed to be synthesized in young tissues of the shoot and also the developing seed. It is uncertain whether young root tissues also produce gibberellins. There is also some evidence that leaves may be the source of some biosynthesis.Active gibberellins show many physiological effects, each depending on the type of gibberellin present as well as the species of plant. Some of the physiological processes stimulated by gibberellins are: i) stimulation of stem elongation by stimulating cell division and elongation, ii) stimulation of bolting/flowering in response to long days, iii) interruption of seed dormancy in plants requiring stratification or light to induce germination, iv) stimulation of enzyme production (α-amylases) in germinating cereal grains for mobilization of seed reserves, v) induction of maleness in dioecious flowers (sex expression), vi) parthenocarpic (seedless) fruit development, and vii) delay of senescence in leaves and citrus fruits. Certain commercial chemicals which are used to stunt growth do so in part because they block the synthesis of gibberellins. Some of these chemicals are phosphon D, amo-1618, cycocel, ancymidol and paclobutrazol (more inhibitors of GA biosynthesis can be found in ). During active growth, the plant will maintain gibberellin homeostasis by metabolizing most gibberellins by rapid hydroxylation to inactive conjugates. Active gibberellin A3 is degraded much slower which helps to explain the symptoms observed in the disease bakanae caused by the rice pathogen Gibberella fujikuroi. This pathogen produces large amounts of GA3 which it secretes. Inactive conjugates might be stored or translocated via the phloem and xylem before their release (activation) at the proper time and in the proper tissue. This Pathway: GA12, the first true gibberellin is synthesized in plastids (see GA12 biosynthesis). It is then further oxidized in the cytosol to a wide range of gibberellins. Depending on the sequence of hydroxylation at the 3β- and 13-positions, parallel pathways branch from GA12 to the C19-GAs, the number and prevalence of these branch pathways varying from species to species. The presence of the early 13-hydroxylation branch pathway, a pathway originating from GA12 via GA53 and leading to the hydroxylated C19 GA1 has been demonstrated in many species including maize, rice, pea and Arabidopsis thaliana [PMID 10557253, 11117879, 9154988, 7630935]. Enzymes: The reactions of this pathway are catalyzed by 2-oxoglutarate-dependent dioxygenases. The first step of this pathway is performed by a gibberellin 13-hydroxylase which to date has not been identified in any of the plant species studied. This elusive enzyme allows for the conversion of GA12 to GA53. The following enzyme of this pathway, gibberellin 20-oxidase, catalyzes the removal of C-20, thereby forming the C19-skeleton in GA20. This enzyme performs the sequential oxidation of C-20 to the alcohol and aldehyde, followed by the removal of the C atom through formation of the 4, 10-lactone ring. The alcohol intermediate (GA44) must be in its open lactone form (free alcohol) to be catalyzed by the enzyme. It is however extracted from plants in its closed δ-lactone form (GIBBERELLIN-44) which is no longer oxidized by GA20-oxidases. Although it is not certain whether this form occurs naturally in planta or is an artifact of the extraction procedure, it is interesting to note that spinach cell-free extracts contain an enzyme able to catalyze the conversion of the δ-lactone form to its free alcohol form. Additional oxidation reactions leading to the formation of growth-active GAs such as GA1 are performed by gibberellin 3-oxidases which, depending on the species, are varyingly regiospecific.
